Peptidoglycan biosynthesis in Streptococcus criceti HS-6

Class: Cell wall biogenesis. Proteins placed by automatic annotation (unreviewed entries).

Member: tetrahydrofolate synthase (EC 6.3.2.17). Genes: folC_2 (STRCR_1714, G5JPX9)
  (6S)-5,6,7,8-tetrahydrofolyl-(gamma-L-Glu)(n) + L-glutamate + ATP = (6S)-5,6,7,8-tetrahydrofolyl-(gamma-L-Glu)(n+1) + ADP + phosphate + H(+) [RHEA:10580]
Member: D-alanine--D-alanine ligase (EC 6.3.2.4). Genes: ddl (STRCR_1096, G5JTJ9)
  2 D-alanine + ATP = D-alanyl-D-alanine + ADP + phosphate + H(+) [RHEA:11224]
Member: UDP-N-acetylmuramate dehydrogenase (EC 1.3.1.98). Genes: murB (STRCR_1457, G5JNK2)
  UDP-N-acetyl-alpha-D-muramate + NADP(+) = UDP-N-acetyl-3-O-(1-carboxyvinyl)-alpha-D-glucosamine + NADPH + H(+) [RHEA:12248]
Member: glutamate racemase (EC 5.1.1.3). Genes: murI (STRCR_2122, G5JS42)
  L-glutamate = D-glutamate [RHEA:12813]
Member: UDP-N-acetylmuramoyl-L-alanine--D-glutamate ligase (EC 6.3.2.9). Genes: murD (STRCR_1054, G5JT86)
  UDP-N-acetyl-alpha-D-muramoyl-L-alanine + D-glutamate + ATP = UDP-N-acetyl-alpha-D-muramoyl-L-alanyl-D-glutamate + ADP + phosphate + H(+) [RHEA:16429]
Member: UDP-N-acetylmuramoyl-L-alanyl-D-glutamate--L-lysine ligase (EC 6.3.2.7). Genes: murE (STRCR_2343, G5JTF3)
  UDP-N-acetyl-alpha-D-muramoyl-L-alanyl-D-glutamate + L-lysine + ATP = UDP-N-acetyl-alpha-D-muramoyl-L-alanyl-gamma-D-glutamyl-L-lysine + ADP + phosphate + H(+) [RHEA:17969]
Member: UDP-N-acetylglucosamine 1-carboxyvinyltransferase (EC 2.5.1.7). Genes: murA (STRCR_1750, G5JQ67), murA1 (STRCR_1814, G5JQL2)
  phosphoenolpyruvate + UDP-N-acetyl-alpha-D-glucosamine = UDP-N-acetyl-3-O-(1-carboxyvinyl)-alpha-D-glucosamine + phosphate [RHEA:18681]
Member: phospho-N-acetylmuramoyl-pentapeptide-transferase (EC 2.7.8.13). Genes: mraY (STRCR_0768, G5JRR0)
  UDP-N-acetyl-alpha-D-muramoyl-L-alanyl-gamma-D-glutamyl-L-lysyl-D-alanyl-D-alanine + di-trans,octa-cis-undecaprenyl phosphate = Mur2Ac(oyl-L-Ala-gamma-D-Glu-L-Lys-D-Ala-D-Ala)-di-trans,octa-cis-undecaprenyl diphosphate + UMP [RHEA:21920]
Member: undecaprenyldiphospho-muramoylpentapeptide beta-N-acetylglucosaminyltransferase (EC 2.4.1.227). Genes: murG (STRCR_1055, G5JT87)
  Mur2Ac(oyl-L-Ala-gamma-D-Glu-L-Lys-D-Ala-D-Ala)-di-trans,octa-cis-undecaprenyl diphosphate + UDP-N-acetyl-alpha-D-glucosamine = beta-D-GlcNAc-(1->4)-Mur2Ac(oyl-L-Ala-gamma-D-Glu-L-Lys-D-Ala-D-Ala)-di-trans,octa-cis-undecaprenyl diphosphate + UDP + H(+) [RHEA:23192]
Member: UDP-N-acetylmuramate--L-alanine ligase (EC 6.3.2.8). Genes: murC (STRCR_0998, G5JT30)
  UDP-N-acetyl-alpha-D-muramate + L-alanine + ATP = UDP-N-acetyl-alpha-D-muramoyl-L-alanine + ADP + phosphate + H(+) [RHEA:23372]
Member: dihydrofolate synthase (EC 6.3.2.12); tetrahydrofolate synthase (EC 6.3.2.17). Genes: folC_1 (STRCR_1452, G5JNJ7)
  7,8-dihydropteroate + L-glutamate + ATP = 7,8-dihydrofolate + ADP + phosphate + H(+) [RHEA:23584]
  (6S)-5,6,7,8-tetrahydrofolyl-(gamma-L-Glu)(n) + L-glutamate + ATP = (6S)-5,6,7,8-tetrahydrofolyl-(gamma-L-Glu)(n+1) + ADP + phosphate + H(+) [RHEA:10580]
Member: UDP-N-acetylmuramoyl-tripeptide--D-alanyl-D-alanine ligase (EC 6.3.2.10). Genes: murF (STRCR_1105, G5JTK8)
  D-alanyl-D-alanine + UDP-N-acetyl-alpha-D-muramoyl-L-alanyl-gamma-D-glutamyl-meso-2,6-diaminopimelate + ATP = UDP-N-acetyl-alpha-D-muramoyl-L-alanyl-gamma-D-glutamyl-meso-2,6-diaminopimeloyl-D-alanyl-D-alanine + ADP + phosphate + H(+) [RHEA:28374]
  UDP-N-acetyl-alpha-D-muramoyl-L-alanyl-gamma-D-glutamyl-L-lysine + D-alanyl-D-alanine + ATP = UDP-N-acetyl-alpha-D-muramoyl-L-alanyl-gamma-D-glutamyl-L-lysyl-D-alanyl-D-alanine + ADP + phosphate + H(+) [RHEA:16085]
Member: lipid II isoglutaminyl synthase (glutamine-hydrolyzing) (EC 6.3.5.13); glutaminase (EC 3.5.1.2). Genes: gatD (STRCR_1128, G5JTN1)
  beta-D-GlcNAc-(1->4)-Mur2Ac(oyl-L-Ala-gamma-D-Glu-L-Lys-D-Ala-D-Ala)-di-trans,octa-cis-undecaprenyl diphosphate + L-glutamine + ATP + H2O = beta-D-GlcNAc-(1->4)-Mur2Ac(oyl-L-Ala-D-isoglutaminyl-L-Lys-D-Ala-D-Ala)-di-trans,octa-cis-undecaprenyl diphosphate + L-glutamate + ADP + phosphate + H(+) [RHEA:57928]
  L-glutamine + H2O = L-glutamate + NH4(+) [RHEA:15889]
Member: lipid II isoglutaminyl synthase (glutamine-hydrolyzing) (EC 6.3.5.13). Genes: murT (STRCR_1129, G5JTN2)
  beta-D-GlcNAc-(1->4)-Mur2Ac(oyl-L-Ala-gamma-D-Glu-L-Lys-D-Ala-D-Ala)-di-trans,octa-cis-undecaprenyl diphosphate + L-glutamine + ATP + H2O = beta-D-GlcNAc-(1->4)-Mur2Ac(oyl-L-Ala-D-isoglutaminyl-L-Lys-D-Ala-D-Ala)-di-trans,octa-cis-undecaprenyl diphosphate + L-glutamate + ADP + phosphate + H(+) [RHEA:57928]
  beta-D-GlcNAc-(1->4)-Mur2Ac(oyl-L-Ala-gamma-D-O-P-Glu-L-Lys-D-Ala-D-Ala)-di-trans,octa-cis-undecaprenyl diphosphate + NH4(+) = beta-D-GlcNAc-(1->4)-Mur2Ac(oyl-L-Ala-D-isoglutaminyl-L-Lys-D-Ala-D-Ala)-di-trans,octa-cis-undecaprenyl diphosphate + phosphate + H(+) [RHEA:57932]
  beta-D-GlcNAc-(1->4)-Mur2Ac(oyl-L-Ala-gamma-D-Glu-L-Lys-D-Ala-D-Ala)-di-trans,octa-cis-undecaprenyl diphosphate + ATP = beta-D-GlcNAc-(1->4)-Mur2Ac(oyl-L-Ala-gamma-D-O-P-Glu-L-Lys-D-Ala-D-Ala)-di-trans,octa-cis-undecaprenyl diphosphate + ADP [RHEA:59488]
Other members. Genes: dacA (STRCR_0096, G5JMY1)
